One subsystem of KBase model GCF_000970325.1, a genome-scale metabolic model of Methanococcoides methylutens MM1: 3 reactions and 2 genes.
The model file names no subsystems; reactions are grouped by the subsystem or pathway that their identifiers have in BiGG, VMH, KEGG or MetaCyc, so a group may be only a fragment of its pathway.

1. ATP:propanoate adenylyltransferase, EC 6.2.1.1, 6.2.1.17
   PPi + Propionyladenylate => ATP + Propionate  (cytosol)
   Genes: acs [MCMEM_RS07925] and MCMEM_RS06575 and acs [MCMEM_RS07135]

2. Propanoate:CoA ligase (ADP-forming), EC 6.2.1.13
   ATP + CoA + Propionate <=> ADP + Phosphate + Propionyl-CoA  (cytosol)
   Genes: acs [MCMEM_RS07925] and MCMEM_RS06575 and acs [MCMEM_RS07135]

3. Propionyladenylate:CoA propionyltransferase, EC 6.2.1.1, 6.2.1.17
   CoA + Propionyladenylate => AMP + H+ + Propionyl-CoA  (cytosol)
   Genes: acs [MCMEM_RS07925] and MCMEM_RS06575 and acs [MCMEM_RS07135]

Genes: acs, MCMEM_RS06575

Subsystem: Propanoate metabolism